AGORA2 Brachyspira aalborgi PC3714II: Reactions with no subsystem
Organism: Brachyspira aalborgi PC3714II
6 reactions and 2 genes.

reaction | equation | compartment | EC | gene rule | PMID
ATPS4pp: ATP synthase (four protons for one ATP), periplasmatic | ADP [cytosol] + 4 H+ [periplasm] + phosphate [cytosol] -> ATP [cytosol] + H2O [cytosol] + 3 H+ [cytosol] | several | - | - | -
CYTBDpp: cytochrome oxidase bd (ubiquinol-8: 2 protons), periplasmatic | 2 H+ [cytosol] + 0.5 O2 [cytosol] + Ubiquinol-8 [cytosol] -> H2O [cytosol] + 2 H+ [periplasm] + Ubiquinone-8 [cytosol] | several | - | - | -
NADH10: NADH dehydrogenase (menaquinone-8 & 0 protons) | H+ + Menaquinone 8 + NADH -> Menaquinol 8 + NAD+ | cytosol | 1.6.5.3 | Brachyspira_aalborgi_PC3714II__.RAST.CDS.1276 or Brachyspira_aalborgi_PC3714II__.RAST.CDS.754 | -
NADH5: NADH dehydrogenase (ubiquinone-8 ) | H+ + NADH + Ubiquinone-8 -> NAD+ + Ubiquinol-8 | cytosol | 1.6.5.3 | Brachyspira_aalborgi_PC3714II__.RAST.CDS.1276 or Brachyspira_aalborgi_PC3714II__.RAST.CDS.754 | -
NADH9: NADH dehydrogenase (demethylmenaquinone-8 & 0 protons) | 2-Demethylmenaquinone 8 + H+ + NADH -> 2-Demethylmenaquinol 8 + NAD+ | cytosol | 1.6.5.3 | Brachyspira_aalborgi_PC3714II__.RAST.CDS.754 or Brachyspira_aalborgi_PC3714II__.RAST.CDS.1276 | -
bio1 | 0.0030965 10-Formyltetrahydrofolate + 0.0030965 2-Demethylmenaquinone 8 + 0.0030965 5-Methyltetrahydrofolate + 0.0030965 acyl carrier protein + 0.025011 Peptidoglycan polymer (n subunits) + 0.0030965 Adenosylcobalamin + 0.42793 L-alanine + 0.0030965 S-Adenosyl-L-methionine + 0.2467 L-arginine + 0.20083 L-asparagine + 0.20083 L-aspartate + 40.1102 ATP + 0.0030965 calcium(2+) + 0.0030965 Chloride + 0.010648 cardiolipin (tetraoctadecanoyl, n-C18:0) + 0.010648 cardiolipin (14-methyl-hexadecanoyl, anteiso-C17) + 0.010648 cardiolipin (15-methyl-hexadecanoyl, iso-C17) + 0.0030965 CoA + 0.0030965 Co2+ + 0.025011 core oligosaccharide lipid A + 0.084104 CTP + 0.0030965 Cu2+ + 0.076147 L-cysteine + 0.02304 dATP + 0.0090082 dCTP + 0.0090082 dGTP + DNA replication + 0.02504 dTDP-L-rhamnose + 0.02304 dTTP + 0.0030965 FAD + 0.0030965 Fe2+ + 0.0030965 Fe3+ + 0.21909 L-glutamine + 0.21909 L-glutamate + 0.50987 Glycine + 0.0030965 Reduced glutathione + 0.13541 GTP + 35.5403 H2O + 0.079264 L-histidine + 0.2418 L-isoleucine + 0.0030965 potassium + 0.02504 KDO(2)-lipid IV(A) with laurate + 0.37539 L-leucine + 0.28544 L-lysine + 0.1278 L-methionine + 0.0030965 magnesium + 0.0030965 Mn2+ + 0.0030965 Menaquinone 8 + 0.0030965 NAD+ + 0.0030965 NADP+ + 0.010648 phosphatidylethanolamine (dioctadecanoyl, n-C18:0) + 0.010648 Phosphatidylethanolamine (14-methyl-hexadecanoyl, anteiso-C17) + 0.010648 Phosphatidylethanolamine (15-methyl-hexadecanoyl, iso-C17) + 0.010648 Phosphatidylglycerol (dioctadecanoyl, n-C18:0) + 0.010648 Phosphatidylglycerol (14-methyl-hexadecanoyl, anteiso-C17) + 0.010648 Phosphatidylglycerol (15-methyl-hexadecanoyl, iso-C17) + 0.15452 L-phenylalanine + 0.0030965 Protoheme + 0.18435 L-proline + Protein biosynthesis + 0.0030965 Putrescine + 0.0030965 Pyridoxal 5-phosphate + 0.0030965 Ubiquinone-8 + 0.0030965 Riboflavin + RNA transcription + 0.17946 L-serine + 0.0030965 Siroheme + 0.0030965 sulfate + 0.0030965 Spermidine + 0.0030965 5,6,7,8-Tetrahydrofolate + 0.0030965 Thiamine diphosphate + 0.21107 L-threonine + 0.047202 L-tryptophan + 0.12068 L-tyrosine + 0.025011 Undecaprenyl diphosphate + 0.090832 UTP + 0.35223 L-valine + 0.0030965 Zinc -> 0.025011 Peptidoglycan polymer (n-1 subunits) + 40 ADP + 0.0030965 apoprotein + Produced biomass + 0.0030965 Cobinamide + 0.0030965 5,6-Dimethylbenzimidazole + 40 H+ + 39.9969 phosphate + 0.48462 Diphosphate | cytosol | - | - | -